PlantSEED subsystem: Carboxylate transport

Organism: Manihot esculenta. PlantSEED functional roles with their genes and reactions; genes were assigned by protein similarity to curated Arabidopsis enzymes.

Mitochondrial pyruvate carrier (TC 2.A.105)
  genes: cassava4.1_019692m, cassava4.1_033972m
  Pyruvate [outside] + H+ [outside] <=> Pyruvate [inside] + H+ [inside]

Class: Central Carbon; Transport